Putative Transporters in Acidihalobacter prosperus F5
Subsystem of EMBL GEMs Acidihalobacter prosperus F5, a genome-scale metabolic model of Acidihalobacter prosperus F5. It holds 4 reactions and 3 genes.
The model file names no subsystems; reactions are grouped by the subsystem or pathway that their identifiers have in BiGG, VMH, KEGG or MetaCyc, so a group may be only a fragment of its pathway.

1. 4-aminobutyrate/glutamate antiport (GLUABUTt7)
   4-Aminobutanoate [cytosol] + L-Glutamate [extracellular space] <-> L-Glutamate [cytosol] + 4-Aminobutanoate [extracellular space]
   Genes: WP_070079885.1

2. 3-hydroxycinnamic acid transport via proton symport, reversible (HCINNMt2r)
   3-hydroxycinnamic acid [extracellular space] + H+ [extracellular space] <-> 3-hydroxycinnamic acid [cytosol] + H+ [cytosol]
   Genes: WP_070078351.1

3. 3-(3-hydroxyphenyl)propionate transport via proton symport, reversible (HPPPNt2r)
   3-(3-hydroxy-phenyl)propionate [extracellular space] + H+ [extracellular space] <-> 3-(3-hydroxy-phenyl)propionate [cytosol] + H+ [cytosol]
   Genes: WP_070078351.1

4. 3-phenylpropionate transport via proton symport, reversible (PPPNt2r)
   H+ [extracellular space] + Phenylpropanoate [extracellular space] <-> H+ [cytosol] + Phenylpropanoate [cytosol]
   Genes: WP_070077860.1